Organism: Allium sativum
Source: MapMan bin assignment (PLAZA 5.0)

Subunit alpha (2):
Asa7G04083, Asa7G05264

Subunit beta (1):
Asa6G04844

MapMan bin: Protein biosynthesis > aminoacyl-tRNA synthetase activities > phenylalanine-tRNA ligase heterodimer
Identifier: 17.2.16
Parent bin: Protein biosynthesis > aminoacyl-tRNA synthetase activities
Child terms with annotated genes: Protein biosynthesis > aminoacyl-tRNA synthetase activities > phenylalanine-tRNA ligase heterodimer > subunit alpha (2); Protein biosynthesis > aminoacyl-tRNA synthetase activities > phenylalanine-tRNA ligase heterodimer > subunit beta (1)
